A KEGG organism pathway
Organism: Amygdalobacter indicium (Prokaryotes > Bacteria > Clostridia > Amygdalobacter)
The steps and any description are KEGG's general ones. This genome's genes are matched to them by orthology.
Only part of this genome's gene assignments is listed here.

Reactions:
  L-Methionine => S-Adenosyl-L-methionine. Orthophosphate + Diphosphate + S-Adenosyl-L-methionine <=> ATP + L-Methionine + H2O (R00177, EC 2.5.1.6). Catalysed by S-adenosylmethionine synthetase: metK (PYS61_04940).

Name of this pathway: Biosynthesis of various plant secondary metabolites - Amygdalobacter indicium
KEGG pathway aim00999
Class: Metabolism > Biosynthesis of other secondary metabolites
